Propanoate degradation in Jiangella alkaliphila

Class: Organic acid metabolism. Proteins placed by automatic annotation (unreviewed entries).

Member: aconitate hydratase (EC 4.2.1.3). Genes: SAMN04488563_4699 (A0A1H2L0V4)
  citrate = D-threo-isocitrate [RHEA:10336]
Member: 3-isopropylmalate dehydratase (EC 4.2.1.33). Genes: leuC (SAMN04488563_5539, A0A1H2L8U9)
  (2R,3S)-3-isopropylmalate = (2S)-2-isopropylmalate [RHEA:32287]
